Organism: Thiocapsa rosea. Proteins placed by automatic annotation (unreviewed entries).

Sub-pathway: 3-deoxy-D-manno-octulosonate from D-ribulose 5-phosphate
Step 2 of 3: 3-deoxy-8-phosphooctulonate synthase (EC 2.5.1.55). Genes: kdsA (BDD21_2503, A0A495V6R1)
  D-arabinose 5-phosphate + phosphoenolpyruvate + H2O = 3-deoxy-alpha-D-manno-2-octulosonate-8-phosphate + phosphate [RHEA:14053]

Pathway: 3-deoxy-D-manno-octulosonate biosynthesis (carbohydrate biosynthesis) in Thiocapsa rosea.
